Organism: Sporolactobacillus laevolacticus DSM 442. Proteins placed by automatic annotation (unreviewed entries).

Sub-pathway: S-methyl-5-thio-alpha-D-ribose 1-phosphate from S-methyl-5'-thioadenosine (hydrolase route)
Step 1 of 2: adenosylhomocysteine nucleosidase (EC 3.2.2.9); methylthioadenosine nucleosidase (EC 3.2.2.16). Genes: mtnN (P343_01065, V6J2L4)
  S-methyl-5'-thioadenosine + H2O = 5-(methylsulfanyl)-D-ribose + adenine [RHEA:13617]
  5'-deoxyadenosine + H2O = 5-deoxy-D-ribose + adenine [RHEA:29859]
  S-adenosyl-L-homocysteine + H2O = S-(5-deoxy-D-ribos-5-yl)-L-homocysteine + adenine [RHEA:17805]

Pathway: L-methionine biosynthesis via salvage pathway (amino-acid biosynthesis) in Sporolactobacillus laevolacticus DSM 442.
